Nicotinate and nicotinamide metabolism in unclassified Blautia (metagenomic species pangenome msp_0933)
Subsystem of Gut microbiome atlas model msp_0933, a genome-scale metabolic model of unclassified Blautia (metagenomic species pangenome msp_0933). It holds 15 reactions.
The model file names no subsystems; reactions are grouped by the subsystem or pathway that their identifiers have in BiGG, VMH, KEGG or MetaCyc, so a group may be only a fragment of its pathway.

1. ATP:NAD+ 2'-phosphotransferase, EC 2.7.1.23
   ATP + NAD => NADP + ADP  (cytosol)

2. ATP:nicotinamide-nucleotide adenylyltransferase, EC 2.7.7.1, 2.7.7.18
   ATP + Nicotinamide ribonucleotide <=> NAD + PPi  (cytosol)

3. L-aspartate oxidase, EC 1.4.3.16
   O2 + L-Aspartate => H2O2 + H+ + Iminoaspartate  (cytosol)

4. nicotinate:NADP+ 6-oxidoreductase (hydroxylating), EC 1.17.1.5
   NADPH + H+ + 6-Hydroxynicotinate => H2O + NADP + Niacin  (cytosol)

5. Nicotinate D-ribonucleotide:pyrophosphate phosphoribosyltransferase, EC 2.4.2.11
   PPi + Nicotinate ribonucleotide <=> H+ + PRPP + Niacin  (cytosol)

6. Nicotinate D-ribonucleoside:orthophosphate ribosyltransferase, EC 2.4.2.1
   Phosphate + Nicotinate D-ribonucleoside <=> Niacin + Ribose 1-phosphate  (cytosol)

7. N-Ribosylnicotinamide:orthophosphate ribosyltransferase, EC 2.4.2.1
   Phosphate + N-Ribosylnicotinamide <=> Nicotinamide + Ribose 1-phosphate  (cytosol)

8. Nicotinamide amidohydrolase, EC 3.5.1.19
   H2O + Nicotinamide => NH3 + Niacin  (cytosol)

9. Nicotinamide-D-ribonucleotide amidohydrolase, EC 3.5.1.42
   H2O + Nicotinamide ribonucleotide => NH3 + Nicotinate ribonucleotide  (cytosol)

10. ATP:nicotinamide-nucleotide adenylyltransferase, EC 2.7.7.1, 2.7.7.18
   ATP + Nicotinate ribonucleotide <=> PPi + Deamido-NAD  (cytosol)

11. Deamido-NAD+:L-glutamine amido-ligase (AMP-forming), EC 6.3.5.1
   H2O + ATP + L-Glutamine + Deamido-NAD => NAD + PPi + AMP + L-Glutamate  (cytosol)

12. Nicotinate D-ribonucleotide phosphohydrolase, EC 3.1.3.5
   H2O + Nicotinate ribonucleotide => Phosphate + H+ + Nicotinate D-ribonucleoside  (cytosol)

13. Nicotinamide ribonucleotide phosphohydrolase, EC 3.1.3.5
   H2O + Nicotinamide ribonucleotide => Phosphate + H+ + N-Ribosylnicotinamide  (cytosol)

14. N-Ribosylnicotinamide ribohydrolase, EC 3.2.2.1
   H2O + N-Ribosylnicotinamide => H+ + D-Ribose + Nicotinamide  (cytosol)

15. 2,3-Dimethylmalate hydro-lyase, EC 4.2.1.85
   2,3-Dimethylmalate <=> H2O + Dimethylmaleic acid  (cytosol)